Organism: Pandoraea oxalativorans. Proteins placed by automatic annotation (unreviewed entries).

Member: cytochrome-c oxidase (EC 7.1.1.9). Genes: MB84_03485 (A0A0E3U5M3), MB84_07200 (A0A0E3YA03)
  4 Fe(II)-[cytochrome c] + O2 + 8 H(+)(in) = 4 Fe(III)-[cytochrome c] + 2 H2O + 4 H(+)(out) [RHEA:11436]

Pathway: oxidative phosphorylation (energy metabolism) in Pandoraea oxalativorans.
